Glycerol degradation via glycerol kinase pathway in Drosophila erecta

Class: Polyol metabolism. Proteins placed by automatic annotation (unreviewed entries).

Other members. Genes: Dere\GG14680 (Dere_GG14680, B3NEL3), Dere\GG14819 (Dere_GG14819, B3NEU5), Dere\GG14901 (Dere_GG14901, B3NF23), Dere\GG20235 (Dere_GG20235, B3NSA0)
